Aminobenzoate degradation in unclassified Clostridiales 5 (metagenomic species pangenome msp_0723)
Subsystem of Gut microbiome atlas model msp_0723, a genome-scale metabolic model of unclassified Clostridiales 5 (metagenomic species pangenome msp_0723). It holds 4 reactions.
The model file names no subsystems; reactions are grouped by the subsystem or pathway that their identifiers have in BiGG, VMH, KEGG or MetaCyc, so a group may be only a fragment of its pathway.

reaction | equation | compartment | EC | gene rule | PMID
4-Nitrophenyl phosphate phosphohydrolase | H2O + 4-Nitrophenyl phosphate => Phosphate + H+ + PNP | cytosol | 3.1.3.1, 3.1.3.2, 3.1.3.41 | - | -
NADPH:p-benzoquinone oxidoreductase | NADPH + H+ + Chinone => NADP + Quinol | cytosol | 1.6.5.6, 1.6.5.2 | - | -
Acylamide aminohydrolase | H2O + Benzamide => NH3 + Benzoate | cytosol | 3.5.1.4 | - | -
Nitrile aminohydrolase | 2 H2O + Cyanobenzene <=> NH3 + Benzoate | cytosol | 3.5.5.1 | - | -